Organism: Cenchrus purpureus
Source: MapMan bin assignment (PLAZA 5.0)

Component MTA (5):
GWHGAORA060211, GWHGAORA024782, GWHGAORA057535, GWHGAORA060204, GWHGAORA060201

Component MTB (4):
GWHGAORA018157, GWHGAORA019295, GWHGAORA051347, GWHGAORA052393

Regulatory component VIR (2):
GWHGAORA018645, GWHGAORA051980

MapMan bin: RNA processing > RNA modification > mRNA methylation > adenosine N6-methylation > adenosine N6-methyltransferase complex
Identifier: 16.5.8.1.1
Parent bin: RNA processing > RNA modification > mRNA methylation > adenosine N6-methylation
Child terms with annotated genes: RNA processing > RNA modification > mRNA methylation > adenosine N6-methylation > adenosine N6-methyltransferase complex > component MTA (5); RNA processing > RNA modification > mRNA methylation > adenosine N6-methylation > adenosine N6-methyltransferase complex > component MTB (4); RNA processing > RNA modification > mRNA methylation > adenosine N6-methylation > adenosine N6-methyltransferase complex > regulatory component VIR (2)
